Rhodoferax sp. WC2427
=====================

Carbohydrate-active enzymes of this genome, by CAZy family (locus or protein name [GenBank protein]).
Taxonomy ID: 3234144
Lineage: cellular organisms; Bacteria; Pseudomonadati; Pseudomonadota; Betaproteobacteria; Burkholderiales; Comamonadaceae; Rhodoferax; unclassified Rhodoferax
Glycoside Hydrolases (GH) in 41 proteins; GlycosylTransferases (GT) in 52 proteins; Carbohydrate Esterases (CE) in 4 proteins; Carbohydrate-Binding Modules (CBM) in 8 proteins

GH1 (1): AB3G31_07000 [XDC20362.1]
GH2 (2): AB3G31_00465 [XDC19127.1]; AB3G31_06415 [XDC20251.1]
GH3 (8): AB3G31_04925 [XDC19964.1]; AB3G31_00290 [XDC19092.1]; AB3G31_14040 [XDC17484.1]; AB3G31_14040 [XDC17484.1]; AB3G31_14040 [XDC17484.1]; AB3G31_04530 (NagZ) [XDC19890.1]; AB3G31_00370 [XDC19108.1]; AB3G31_20750 [XDC18769.1]
GH4 (1): AB3G31_05480 [XDC20070.1]
GH13 (7): AB3G31_21965 [XDC18998.1]; AB3G31_01420 [XDC19315.1]; AB3G31_11600 [XDC17020.1]; AB3G31_21675 [XDC18943.1]; AB3G31_21675 [XDC18943.1]; AB3G31_21675 [XDC18943.1]; AB3G31_08025 [XDC20559.1]
GH16 (1): AB3G31_07430 [XDC20444.1]
GH19 (1): AB3G31_17555 [XDC18153.1]
GH23 (4): AB3G31_16545 [XDC21287.1]; AB3G31_16430 [XDC17942.1]; AB3G31_14360 [XDC17546.1]; AB3G31_18665 [XDC18365.1]
GH23+CBM50 (1): AB3G31_10065 [XDC20945.1]
GH31 (1): AB3G31_01045 [XDC19241.1]
GH32 (1): AB3G31_16910 [XDC18029.1]
GH32+CBM38+GH32 (1): AB3G31_16920 [XDC18031.1]
GH36 (1): AB3G31_05470 [XDC20068.1]
GH51 (1): AB3G31_11055 [XDC21133.1]
GH73 (1): AB3G31_02315 [XDC19489.1]
GH77 (1): AB3G31_11595 (MalQ) [XDC17019.1]
GH102 (1): AB3G31_21575 [XDC18924.1]
GH103 (4): AB3G31_13035 (MltB) [XDC17290.1]; AB3G31_00030 [XDC19043.1]; AB3G31_00030 [XDC19043.1]; AB3G31_00030 [XDC19043.1]
GH108 (1): AB3G31_12735 [XDC17233.1]
GH186 (1): AB3G31_10255 [XDC20982.1]
GH188 (3): AB3G31_16045 (fragment) [XDC17871.1]; AB3G31_16045 (fragment) [XDC17871.1]; AB3G31_16045 (fragment) [XDC17871.1]
GHnc (1): AB3G31_11995 (MltG) [XDC17096.1]
GT2 (24): AB3G31_13720 [XDC17422.1]; AB3G31_19705 [XDC18569.1]; AB3G31_07440 [XDC20446.1]; AB3G31_21680 [XDC18944.1]; AB3G31_06815 [XDC20328.1]; AB3G31_11885 [XDC17075.1]; AB3G31_06800 [XDC20325.1]; AB3G31_07420 [XDC20442.1]; AB3G31_06795 [XDC21222.1]; AB3G31_05590 [XDC20091.1]; AB3G31_04555 [XDC19895.1]; AB3G31_10250 (MdoH) [XDC20981.1]; AB3G31_18115 [XDC18261.1]; AB3G31_18120 [XDC18262.1]; AB3G31_21855 [XDC21321.1]; AB3G31_21855 [XDC21321.1]; AB3G31_18120 [XDC18262.1]; AB3G31_18120 [XDC18262.1]; AB3G31_21855 [XDC21321.1]; AB3G31_06820 [XDC20329.1]; AB3G31_13305 [XDC17342.1]; AB3G31_13330 [XDC17347.1]; AB3G31_19250 [XDC18479.1]; AB3G31_19335 (PgaC) [XDC18496.1]
GT4 (8): AB3G31_07435 [XDC20445.1]; AB3G31_17010 [XDC18048.1]; AB3G31_16995 [XDC18045.1]; AB3G31_04550 [XDC19894.1]; AB3G31_11470 [XDC16995.1]; AB3G31_17000 [XDC18046.1]; AB3G31_17000 [XDC18046.1]; AB3G31_17000 [XDC18046.1]
GT5 (3): AB3G31_11645 (GlgA) [XDC17029.1]; AB3G31_11645 (GlgA) [XDC17029.1]; AB3G31_11645 (GlgA) [XDC17029.1]
GT9 (4): AB3G31_13315 [XDC17344.1]; AB3G31_11655 (WaaC) [XDC17031.1]; AB3G31_00835 (WaaF) (fragment) [XDC21189.1]; AB3G31_11660 (WaaC) [XDC17032.1]
GT11 (3): AB3G31_04560 [XDC19896.1]; AB3G31_04560 [XDC19896.1]; AB3G31_04560 [XDC19896.1]
GT19 (1): AB3G31_05210 (LpxB) [XDC20016.1]
GT25 (1): AB3G31_07415 [XDC20441.1]
GT28 (3): AB3G31_19570 (MurG) [XDC18543.1]; AB3G31_19570 (MurG) [XDC18543.1]; AB3G31_19570 (MurG) [XDC18543.1]
GT30 (1): AB3G31_11665 [XDC17033.1]
GT35 (1): AB3G31_11635 [XDC17027.1]
GT41 (1): AB3G31_08280 [XDC20609.1]
GT41+GT41+GT41 (1): AB3G31_02420 [XDC19510.1]
GT51 (5): AB3G31_02775 [XDC19565.1]; AB3G31_03350 [XDC19670.1]; AB3G31_03350 [XDC19670.1]; AB3G31_03350 [XDC19670.1]; AB3G31_17180 [XDC18080.1]
GT84+GH189+GH94 (1): AB3G31_16330 [XDC17923.1]
GT104 (1): AB3G31_15465 (EarP) [XDC17758.1]
GT119 (2): AB3G31_19575 (FtsW) [XDC18544.1]; AB3G31_02805 (RodA) [XDC19570.1]
GT121 (3): AB3G31_13325 [XDC17346.1]; AB3G31_13325 [XDC17346.1]; AB3G31_13325 [XDC17346.1]
GTnc (9): AB3G31_21690 (fragment) [XDC18946.1]; AB3G31_03520 [XDC19704.1]; AB3G31_07410 [XDC20440.1]; AB3G31_17025 [XDC21295.1]; AB3G31_15870 [XDC17836.1]; AB3G31_15870 [XDC17836.1]; AB3G31_17025 [XDC21295.1]; AB3G31_17025 [XDC21295.1]; AB3G31_15870 [XDC17836.1]
CE4 (2): AB3G31_19735 [XDC18574.1]; AB3G31_07640 (PuuE) [XDC20483.1]
CE9 (1): AB3G31_14720 (NagA) [XDC17614.1]
CE11 (1): AB3G31_19540 (LpxC) [XDC18537.1]
CBM48+GH13 (3): AB3G31_11630 (GlgB) [XDC17026.1]; AB3G31_18250 (TreZ) [XDC18287.1]; AB3G31_11625 (GlgX) [XDC17025.1]
CBM50 (3): AB3G31_11895 (LysM) [XDC17077.1]; AB3G31_01495 [XDC21190.1]; AB3G31_15410 [XDC17749.1]